# Multi-process regulation > Programmed Cell Death (PCD) system > BON-interacting PCD co-suppressor (BAP)

Organism: Solanum tuberosum
Source: MapMan bin assignment (PLAZA 5.0)

Genes assigned to this bin (1):
- PGSC0003DMG400027781

Identifier: 27.2.6
Parent bin: Multi-process regulation > Programmed Cell Death (PCD) system
